Protein glycosylation in Hordeum vulgare

Class: Protein modification. Proteins placed by automatic annotation (unreviewed entries).

Other members. Genes: O49868, a4Lea (Q70G68), core3ft (Q70G73), rib-1 (Q9SME7)
